A KEGG organism pathway
Organism: Candidatus Arsenophonus nilaparvatae HZAU 001
The steps and any description are KEGG's general ones. This genome's genes are matched to them by orthology.
Only part of this genome's gene assignments is listed here.

[Genes]
atpA (WH390_00060): F-type H+/Na+-transporting ATPase subunit alpha [K02111; EC 7.1.2.2, 7.2.2.1]

This pathway is Photosynthesis - Candidatus Arsenophonus nilaparvatae HZAU 001.
KEGG pathway aniv00195
Class: Metabolism > Energy metabolism

[Modules complete in this genome]
F-type ATPase, prokaryotes and chloroplasts (M00157)
